Organism: Paenibacillus herberti. Proteins placed by automatic annotation (unreviewed entries).

Sub-pathway: glycine from L-serine
Step 1 of 1: glycine hydroxymethyltransferase (EC 2.1.2.1). Genes: glyA (CGZ75_14530, A0A229NWD5)
  (6R)-5,10-methylene-5,6,7,8-tetrahydrofolate + glycine + H2O = (6S)-5,6,7,8-tetrahydrofolate + L-serine [RHEA:15481]

Pathway: glycine biosynthesis (amino-acid biosynthesis) in Paenibacillus herberti.
